panAsp_v1 (panAsp-GEM): Nitrogen metabolism
Organism: Aspergillus oryzae
23 reactions and 22 genes.

reaction | equation | compartment | EC | gene rule | PMID
Nitrate reductase (NADPH) | nitrate + NADPH => H2O + nitrite + NADP(+) | cytoplasm | 1.7.1.3 | AO090012000626;AO090012000625 | -
Nitrite reductase | nitrite + 3 NADPH => H2O + ammonium hydroxide + 3 NADP(+) | cytoplasm | 1.7.1.4 | AO090012000624;AO090012000623 | -
Spontaneous conversion | H2O + NH3 <=> ammonium hydroxide | cytoplasm | - | - | -
Nitrate reductase (NADH) | nitrate + NADH => H2O + nitrite + NAD(+) | cytoplasm | 1.7.1.1 | AO090003001472;AO090003001473 | -
Urea amidolyase | ATP + CO2 + H2O + urea => ADP + phosphate + urea-1-carboxylate | cytoplasm | 6.3.4.6 | AO090005001159 | -
Allophanate hydrolase | urea-1-carboxylate => 2 CO2 + 2 NH3 | cytoplasm | 3.5.1.54 | AO090010000596 | -
Allantoinase | allantoin <=> allantoate | cytoplasm | 3.5.2.5 | AO090011000504 | -
Allantoicase | allantoate <=> (-)-ureidoglycolate + urea | peroxisome | 3.5.3.4 | AO090005001321 | -
Ureidoglycolate hydrolase | (-)-ureidoglycolate => glyoxylate + urea | peroxisome | 4.3.2.3 | AO090005000693;AO090003001401;AO090005000694 | -
Urease | H2O + urea => CO2 + 2 NH3 | cytoplasm | 3.5.1.5 | AO090003000879 | -
Nitrilase | nitrile => monocarboxylic acid anion + NH3 | cytoplasm | 3.5.5.1 | AO090020000571 or AO090003000470 or AO090020000386;AO090020000385 | -
2-nitropropane dioxygenase | 2 2-nitropropane + oxygen => 2 acetone + 2 nitrite | cytoplasm | 1.13.11.32 | AO090038000173 or AO090010000658;AO090011000650 or AO090701000521;AO090020000590;AO090701000520;AO090103000286 or AO090023000783;AO090023000784 | -
Carbonic anhydrase | CO2 + H2O => H(+) (energy metabolism) + HCO3 | cytoplasm | 4.2.1.1 | AO090010000582 | -
Cyanate lyase | cyanate + H2O => carbamate | cytoplasm | 4.2.1.104 | AO090102000191;AO090102000190 | -
Spontaneous conversion | carbamate => CO2 + NH3 | cytoplasm | - | - | -
OtherAsp_R07316 | carbamate <=> CO2 + NH3 | cytoplasm | 3.5.1.110, 4.2.1.104 | - | -
Methylaspartate mutase | L-glutamate => threo-3-methyl-L-aspartate | cytoplasm | 5.4.99.1 | - | -
Methylaspartate ammonia-lyase | threo-3-methyl-L-aspartate => mesaconate + NH3 | cytoplasm | 4.3.1.2 | AO090010000710 | -
Mesaconate hydratase | H2O + mesaconate => citramalate | cytoplasm | 4.2.1.34 | - | -
Citramalate lyase | citramalate => acetate + pyruvate | cytoplasm | 4.1.3.22 | - | -
ethylnitronate:oxygen 2-oxidoreductase (nitrite-forming) | oxygen + Reduced FMN + Ethylnitronate => acetaldehyde + FMN + H2O + nitrite | cytoplasm | 1.13.12.16 | cluster_11936 | -
ethylnitronate:oxygen 2-oxidoreductase (nitrite-forming) | oxygen + Reduced FMN + Ethylnitronate => H2O + FMN + acetaldehyde + nitrite | peroxisome | 1.13.12.16 | cluster_11995 | -
Formamide amidohydrolase | H2O + formamide <=> NH3 + formate | peroxisome | 3.5.1.49 | cluster_5807 | -